L-isoleucine biosynthesis in Penicillium flavigenum

Class: Amino-acid biosynthesis. Proteins placed by automatic annotation (unreviewed entries).

Sub-pathway: 2-oxobutanoate from L-threonine
Step 1 of 1: threonine ammonia-lyase (EC 4.3.1.19). Genes: PENFLA_c002G10998 (A0A1V6TX74)
  L-threonine = 2-oxobutanoate + NH4(+) [RHEA:22108]

Sub-pathway: L-isoleucine from 2-oxobutanoate
Step 1 of 4: acetolactate synthase (EC 2.2.1.6). Genes: PENFLA_c019G10356 (A0A1V6SZ78), PENFLA_c002G00683 (A0A1V6TZ96)
  2 pyruvate + H(+) = (2S)-2-acetolactate + CO2 [RHEA:25249]
Step 3 of 4: dihydroxy-acid dehydratase (EC 4.2.1.9). Genes: PENFLA_c008G06621 (A0A1V6TIH3), PENFLA_c003G01863 (A0A1V6TX56)
  (2R)-2,3-dihydroxy-3-methylbutanoate = 3-methyl-2-oxobutanoate + H2O [RHEA:24809]
  (2R,3R)-2,3-dihydroxy-3-methylpentanoate = (S)-3-methyl-2-oxopentanoate + H2O [RHEA:27694]

Not placed at a step:
Other members. Genes: PENFLA_c005G04667 (A0A1V6TP04)
